Lyases: carbon-oxygen lyases (EC 4.2) in the metabolic network seed_Seed176299_10 of Agrobacterium fabrum (strain C58 / ATCC 33970) (Agrobacterium tumefaciens (strain C58))

- carbonate hydro-lyase (carbon-dioxide-forming) (rxn00102): hydrogencarbonate + H(+) <=> CO2 + H2O [cytoplasm]. Genes: peg.2500. EC 4.2.1.1
- D-erythro-1-(Imidazol-4-yl)glycerol 3-phosphate hydro-lyase (rxn02473): D-erythro-1-(imidazol-4-yl)glycerol 3-phosphate => 3-(imidazol-4-yl)-2-oxopropyl phosphate + H2O [cytoplasm]. Genes: peg.43. EC 4.2.1.19
- glycerone-phosphate phosphate-lyase (methylglyoxal-forming) (rxn00748): dihydroxyacetone phosphate => methylglyoxal + phosphate [cytoplasm]. Genes: peg.176. EC 4.2.3.3
- 5-aminolevulinate hydro-lyase (adding 5-aminolevulinate and cyclizing; porphobilinogen-forming) (rxn00029): 2 5-aminolevulinate => H(+) + porphobilinogen + 2 H2O [cytoplasm]. Genes: peg.1181. EC 4.2.1.24
- 4a-hydroxytetrahydrobiopterin hydro-lyase (rxn03236): (4aS,6R)-4a-hydroxy-L-erythro-5,6,7,8-tetrahydrobiopterin <=> (6R)-L-erythro-6,7-dihydrobiopterin + H2O [cytoplasm]. Genes: peg.2684. EC 4.2.1.96
- O-phospho-L-homoserine phosphate-lyase (adding water;L-threonine-forming) (rxn01069): O-phospho-L-homoserine + H2O => L-threonine + phosphate [cytoplasm]. Genes: peg.787. EC 4.2.3.1
- Hydroxymethylbilane hydro-lyase(cyclizing) (rxn02264): uroporphyrinogen III + H2O <=> hydroxymethylbilane [cytoplasm]. Genes: peg.2658. EC 4.2.1.75
- (S)-3-Hydroxytetradecanoyl-CoA hydro-lyase (rxn03241): (2E)-tetradecenoyl-CoA + H2O <=> (3S)-hydroxytetradecanoyl-CoA [cytoplasm]. Genes: peg.1440 or peg.730. EC 4.2.1.17
- 4-methyl-3-hydroxy-hexanoyl-ACP hydro-lyase (rxn05361): 4-methyl-3-hydroxy-hexanoyl-ACP <=> 4-methyl-trans-hex-2-enoyl-ACP + H2O [cytoplasm]. Genes: peg.1406. EC 4.2.1.0
- 6-methyl-3-hydroxy-octanoyl-ACP hydro-lyase (rxn05365): 6-methyl-3-hydroxy-octanoyl-ACP <=> 6-methyl-trans-oct-2-enoyl-ACP + H2O [cytoplasm]. Genes: peg.1406. EC 4.2.1.0
- 8-methyl-3-hydroxy-decanoyl-ACP hydro-lyase (rxn05369): 8-methyl-3-hydroxy-decanoyl-ACP <=> 8-methyl-trans-dec-2-enoyl-ACP + H2O [cytoplasm]. Genes: peg.1406. EC 4.2.1.0
- 10-methyl-3-hydroxy-dodecanoyl-ACP hydro-lyase (rxn05373): 10-methyl-trans-dodec-2-enoyl-ACP + H2O <=> 10-methyl-3-hydroxy-dodecanoyl-ACP [cytoplasm]. Genes: peg.1406. EC 4.2.1.0
- 12-methyl-3-hydroxy-tetra-decanoyl-ACP hydro-lyase (rxn05377): 12-methyl-trans-tetra-dec-2-enoyl-ACP + H2O <=> 12-methyl-3-hydroxy-tetra-decanoyl-ACP [cytoplasm]. Genes: peg.1406. EC 4.2.1.0
- 14-methyl-3-hydroxy-hexa-decanoyl-ACP hydro-lyase (rxn05381): 14-methyl-trans-hexa-dec-2-enoyl-ACP + H2O <=> 14-methyl-3-hydroxy-hexa-decanoyl-ACP [cytoplasm]. Genes: peg.1406. EC 4.2.1.0
- 5-methyl-3-hydroxy-hexanoyl-ACP hydro-lyase (rxn05386): 5-methyl-3-hydroxy-hexanoyl-ACP <=> 5-methyl-trans-hex-2-enoyl-ACP + H2O [cytoplasm]. Genes: peg.1406. EC 4.2.1.0
- 7-methyl-3-hydroxy-octanoyl-ACP hydro-lyase (rxn05390): 7-methyl-3-hydroxy-octanoyl-ACP <=> 7-methyl-trans-oct-2-enoyl-ACP + H2O [cytoplasm]. Genes: peg.1406. EC 4.2.1.0
- 9-methyl-3-hydroxy-decanoyl-ACP hydro-lyase (rxn05394): 9-methyl-3-hydroxy-decanoyl-ACP <=> 9-methyl-trans-dec-2-enoyl-ACP + H2O [cytoplasm]. Genes: peg.1406. EC 4.2.1.0
- 11-methyl-3-hydroxy-dodecanoyl-ACP hydro-lyase (rxn05398): 11-methyl-trans-dodec-2-enoyl-ACP + H2O <=> 11-methyl-3-hydroxy-dodecanoyl-ACP [cytoplasm]. Genes: peg.1406. EC 4.2.1.0
- 13-methyl-3-hydroxy-tetra-decanoyl-ACP hydro-lyase (rxn05402): 13-methyl-trans-tetra-dec-2-enoyl-ACP + H2O <=> 13-methyl-3-hydroxy-tetra-decanoyl-ACP [cytoplasm]. Genes: peg.1406. EC 4.2.1.0
- 15-methyl-3-hydroxy-hexa-decanoyl-ACP hydro-lyase (rxn05406): 15-methyl-trans-hexa-dec-2-enoyl-ACP + H2O <=> 15-methyl-3-hydroxy-hexa-decanoyl-ACP [cytoplasm]. Genes: peg.1406. EC 4.2.1.0
- 4-methyl-3-hydroxy-pentanoyl-ACP hydro-lyase (rxn05411): 4-methyl-3-hydroxy-pentanoyl-ACP <=> 4-methyl-trans-pent-2-enoyl-ACP + H2O [cytoplasm]. Genes: peg.1406. EC 4.2.1.0
- 6-methyl-3-hydroxy-heptanoyl-ACP hydro-lyase (rxn05415): 6-methyl-3-hydroxy-heptanoyl-ACP <=> 6-methyl-trans-hept-2-enoyl-ACP + H2O [cytoplasm]. Genes: peg.1406. EC 4.2.1.0
- 8-methyl-3-hydroxy-nonanoyl-ACP hydro-lyase (rxn05419): 8-methyl-3-hydroxy-nonanoyl-ACP <=> 8-methyl-trans-non-2-enoyl-ACP + H2O [cytoplasm]. Genes: peg.1406. EC 4.2.1.0
- 10-methyl-3-hydroxy-undecanoyl-ACP hydro-lyase (rxn05423): 10-methyl-trans-undec-2-enoyl-ACP + H2O <=> 10-methyl-3-hydroxy-undecanoyl-ACP [cytoplasm]. Genes: peg.1406. EC 4.2.1.0
- 12-methyl-3-hydroxy-tridecanoyl-ACP hydro-lyase (rxn05427): 12-methyl-trans-tridec-2-enoyl-ACP + H2O <=> 12-methyl-3-hydroxy-tridecanoyl-ACP [cytoplasm]. Genes: peg.1406. EC 4.2.1.0
- 14-methyl-3-hydroxy-pentadecanoyl-ACP hydro-lyase (rxn05431): 14-methyl-trans-pentadec-2-enoyl-ACP + H2O <=> 14-methyl-3-hydroxy-pentadecanoyl-ACP [cytoplasm]. Genes: peg.1406. EC 4.2.1.0
- trans-Octodec-2-enoyl-ACP hydro-lyase (rxn05462): 3-Hydroxyoctodecanoyl-ACP <=> trans-Octodec-2-enoyl-ACP + H2O [cytoplasm]. Genes: peg.1406. EC 4.2.1.0
- D-Xylonate hydro-lyase (rxn01753): L-lyxonate => 2-dehydro-3-deoxy-D-arabinonate + H2O [cytoplasm]. Genes: peg.2744. EC 4.2.1.82
- D-glucarate hydro-lyase (rxn07845): D-glucarate => 2-dehydro-3-deoxy-D-glucarate + H2O [cytoplasm]. Genes: peg.2870. EC 4.2.1.40
- prephenate hydro-lyase (decarboxylating; phenylpyruvate-forming) (rxn01000): H(+) + prephenate => CO2 + 3-phenylpyruvate + H2O [cytoplasm]. Genes: peg.93. EC 4.2.1.51
- (S)-3-Hydroxyisobutyryl-CoA hydro-lyase (rxn02949): 2-methylpropenoyl-CoA + H2O <=> (R)-3-hydroxy-isobutanoyl-CoA [cytoplasm]. Genes: peg.1440 or peg.730. EC 4.2.1.17
- 2-Dehydro-3-deoxy-D-arabino-heptonate 7-phosphate phosphate-lyase (cyclyzing) (rxn02212): 7-phospho-2-dehydro-3-deoxy-D-arabino-heptonate => 3-dehydroquinate + phosphate [cytoplasm]. Genes: peg.3472. EC 4.2.3.4
- 3-Dehydroquinate hydro-lyase (rxn02213): 3-dehydroquinate => 3-dehydroshikimate + H2O [cytoplasm]. Genes: peg.1349 or peg.4337. EC 4.2.1.10
- (S)-Hydroxyhexanoyl-CoA hydro-lyase (rxn03250): (2E)-hexenoyl-CoA + H2O <=> (3S)-hydroxyhexanoyl-CoA [cytoplasm]. Genes: peg.1440 or peg.730. EC 4.2.1.17
- (S)-3-Hydroxydodecanoyl-CoA hydro-lyase (rxn02911): (2E)-dodecenoyl-CoA + H2O <=> (3S)-3-hydroxydodecanoyl-CoA [cytoplasm]. Genes: peg.1440 or peg.730. EC 4.2.1.17
- citrate hydro-lyase (cis-aconitate-forming) (rxn00974): cis-aconitate + H2O <=> citrate [cytoplasm]. Genes: peg.2693 or peg.4541. EC 4.2.1.3
- isocitrate hydro-lyase (cis-aconitate-forming) (rxn01388): cis-aconitate + H2O <=> isocitrate(3-) [cytoplasm]. Genes: peg.2693 or peg.4541. EC 4.2.1.3
- citrate hydroxymutase (rxn00973): citrate <=> isocitrate(3-) [cytoplasm]. Genes: peg.2693 and peg.4541. EC 4.2.1.3
- (S)-3-Hydroxyhexadecanoyl-CoA hydro-lyase (rxn03240): (2E)-hexadecenoyl-CoA + H2O <=> (3S)-hydroxyhexadecanoyl-CoA [cytoplasm]. Genes: peg.1440 or peg.730. EC 4.2.1.17
- 2-Isopropylmalate hydro-lyase (rxn02789): 2-isopropylmaleate + H2O <=> (2S)-2-isopropylmalate [cytoplasm]. Genes: peg.2718 or peg.2800. EC 4.2.1.33
- 3-Isopropylmalate hydro-lyase (rxn02811): 2-isopropylmaleate + H2O <=> (2R,3S)-3-isopropylmalate [cytoplasm]. Genes: peg.2718 and peg.2800. EC 4.2.1.33
- D-altronate hydro-lyase (2-dehydro-3-deoxy-D-gluconate-forming) (rxn01122): D-altronate => 2-dehydro-3-deoxy-D-gluconate + H2O [cytoplasm]. Genes: peg.3658 or peg.2831. EC 4.2.1.7
- D-mannonate hydro-lyase (rxn03885): D-mannonate => 2-dehydro-3-deoxy-D-gluconate + H2O [cytoplasm]. Genes: peg.3099 or peg.4430 or peg.3370. EC 4.2.1.8
- D-gluconate hydro-lyase (2-dehydro-3-deoxy-D-gluconate-forming) (rxn01121): D-gluconate => 2-dehydro-3-deoxy-D-gluconate + H2O [cytoplasm]. Genes: peg.1429 or peg.261 or peg.4003. EC 4.2.1.39, 4.2.1.140, 4.2.1.82
- dTDPglucose 4,6-hydro-lyase (rxn01997): dTDP-alpha-D-glucose => dTDP-4-dehydro-6-deoxy-alpha-D-glucose + H2O [cytoplasm]. Genes: peg.3155 or peg.4421. EC 4.2.1.46
- D-Glucarate hydro-lyase (rxn01989): D-glucarate => 5-dehydro-4-deoxy-D-glucarate + H2O [cytoplasm]. Genes: peg.2870. EC 4.2.1.40
- L-serine hydro-lyase [adding 1-C-(indol-3-yl)glycerol 3-phosphate; L-tryptophan and glyceraldehyde-3-phosphate-forming] (rxn01964): L-tryptophan + D-glyceraldehyde 3-phosphate + H2O <=> (1S,2R)-1-C-(indol-3-yl)glycerol 3-phosphate + L-serine [cytoplasm]. Genes: peg.19 and peg.20. EC 4.2.1.20
- L-serine hydro-lyase (adding indole; L-tryptophan-forming) (rxn00474): L-tryptophan + H2O <=> indole + L-serine [cytoplasm]. Genes: peg.19 and peg.20. EC 4.2.1.20
- (S)-Hydroxyoctanoyl-CoA hydro-lyase (rxn03247): (2E)-octenoyl-CoA + H2O <=> (3S)-hydroxyoctanoyl-CoA [cytoplasm]. Genes: peg.1440 or peg.730. EC 4.2.1.17
- (S)-Hydroxydecanoyl-CoA hydro-lyase (rxn03245): (3S)-hydroxydecanoyl-CoA <=> (2E)-decenoyl-CoA + H2O [cytoplasm]. Genes: peg.1440 or peg.730. EC 4.2.1.17
- 2,4,6/3,5-Pentahydroxycyclohexanone hydro-lyase (rxn02007): scyllo-inosose => 3D-3,5/4-trihydroxycyclohexane-1,2-dione + H2O [cytoplasm]. Genes: peg.4317 or peg.5106. EC 4.2.1.44
- uracil hydro-lyase (adding D-ribose 5-phosphate;pseudouridine-5'-phosphate-forming) (rxn00776): alpha-D-ribofuranose 5-phosphate + Uracil <=> 2 H(+) + psi-UMP + H2O [cytoplasm]. Genes: (peg.1495 and peg.2455 and peg.3858 and peg.685) or (peg.359 and peg.78). EC 4.2.1.70
- (R)-2,3-Dihydroxy-3-methylpentanoate hydro-lyase (rxn03437): (2R,3R)-2,3-dihydroxy-3-methylpentanoate => (S)-3-methyl-2-oxopentanoate + H2O [cytoplasm]. Genes: peg.1928 or peg.3062 or peg.3788. EC 4.2.1.9
- (2S,3S)-3-Hydroxy-2-methylbutanoyl-CoA hydro-liase (rxn02934): (2E)-2-methylbut-2-enoyl-CoA + H2O <=> (2S,3S)-3-hydroxy-2-methylbutanoyl-CoA [cytoplasm]. Genes: peg.1440 or peg.501 or peg.730. EC 4.2.1.17
- R02601 (rxn01893): (2E)-2-hydroxypenta-2,4-dienoate + H2O => (S)-4-hydroxy-2-oxopentanoate [cytoplasm]. Genes: peg.4399. EC 4.2.1.80
- 4,5-Dihydro-4-oxo-5-imidazolepropanoate hydro-lyase (rxn02085): trans-urocanate + H(+) + H2O <=> 3-(4-oxo-4,5-dihydro-1H-imidazol-5-yl)propanoic acid [cytoplasm]. Genes: peg.3754. EC 4.2.1.49
- (S)-3-Hydroxybutanoyl-CoA hydro-lyase (rxn02167): (3S)-3-hydroxybutanoyl-CoA <=> (2E)-butenoyl-CoA + H2O [cytoplasm]. Genes: peg.1440 or peg.730. EC 4.2.1.17
- (S)-3-Hydroxy-3-methylglutaryl-CoA hydro-lyase (trans-3-methylglutaconyl-CoA-forming) (rxn01504): (3S)-3-hydroxy-3-methylglutaryl-CoA <=> 3-methyl-(2E)-glutaconyl-CoA + H2O [cytoplasm]. Genes: peg.3320. EC 4.2.1.18
- 5-Dehydro-4-deoxy-D-glucarate hydro-lyase (decarboxylating) (rxn01634): 5-dehydro-4-deoxy-D-glucarate + H(+) => CO2 + 2,5-dioxopentanoate + H2O [cytoplasm]. Genes: peg.2985. EC 4.2.1.41
- 6-Phospho-D-gluconate hydro-lyase(2-dehydro-3-deoxy-6-phospho-D-gluconate-forming) (rxn01477): 6-phospho-D-gluconate => 2-dehydro-3-deoxy-6-phospho-D-gluconate + H2O [cytoplasm]. Genes: peg.595. EC 4.2.1.12
- (S)-malate hydro-lyase (fumarate-forming) (rxn00799): (S)-malate <=> fumarate + H2O [cytoplasm]. Genes: peg.1635. EC 4.2.1.2
- O-Phospho-4-hydroxy-L-threonine phospho-lyase (adding water) (rxn03446): 4-(phosphooxy)-L-threonine + H2O => 4-hydroxy-L-threonine + phosphate [cytoplasm]. Genes: peg.787. EC 4.2.3.1
- 5-O-(1-Carboxyvinyl)-3-phosphoshikimate phosphate-lyase (chorismate-forming) (rxn01255): 5-O-(1-carboxyvinyl)-3-phosphoshikimate => chorismate + phosphate [cytoplasm]. Genes: peg.751. EC 4.2.3.5
- 2,3-Dihydroxy-3-methylbutanoate hydro-lyase (rxn00898): (2R)-2,3-dihydroxy-3-methylbutanoate => 3-methyl-2-oxobutanoate + H2O [cytoplasm]. Genes: peg.1928 or peg.3062 or peg.3788. EC 4.2.1.9
- 2-phospho-D-glycerate hydro-lyase (phosphoenolpyruvate-forming) (rxn00459): (2R)-2-phosphoglycerate <=> phosphoenolpyruvate + H2O [cytoplasm]. Genes: peg.1448. EC 4.2.1.11
